Pathway: Amino sugar and nucleotide sugar metabolism - Podospora pseudopauciseta
KEGG pathway ppsp00520
Organism: Podospora pseudopauciseta (Eukaryotes > Fungi > Ascomycetes > Sordariomycetes)
Genes are placed on KEGG's reference pathway by orthology. The organism may not use every step.
Only part of this genome's gene assignments is listed here.
Class: Metabolism > Glycan biosynthesis and metabolism

## UDP-GlcNAc biosynthesis, eukaryotes, Fru-6P => UDP-GlcNAc (module M00892, complete in this genome)
(1) D-Fructose 6-phosphate => D-Glucosamine 6-phosphate. L-Glutamine + D-Fructose 6-phosphate <=> L-Glutamate + D-Glucosamine 6-phosphate (R00768, EC 2.6.1.16). Catalysed by glutamine---fructose-6-phosphate transaminase (isomerizing): GFA1 (QC763_118230).
(2) D-Glucosamine 6-phosphate => N-Acetyl-D-glucosamine 6-phosphate. Acetyl-CoA + D-Glucosamine 6-phosphate <=> CoA + N-Acetyl-D-glucosamine 6-phosphate (R02058, EC 2.3.1.4). Catalysed by glucosamine-phosphate N-acetyltransferase: GNA1 (QC763_121030).
(3) N-Acetyl-D-glucosamine 6-phosphate <=> N-Acetyl-alpha-D-glucosamine 1-phosphate (R08193, EC 5.4.2.3). Catalysed by phosphoacetylglucosamine mutase: PCM1 (QC763_109840).
(4) N-Acetyl-alpha-D-glucosamine 1-phosphate => UDP-N-acetyl-alpha-D-glucosamine. UTP + N-Acetyl-alpha-D-glucosamine 1-phosphate <=> Diphosphate + UDP-N-acetyl-alpha-D-glucosamine (R00416, EC 2.7.7.23). Catalysed by UDP-N-acetylglucosamine/UDP-N-acetylgalactosamine diphosphorylase: UAP1 (QC763_102280).

## UDP-Gal biosynthesis, Gal => UDP-Gal (module M00554, complete in this genome)
(1) alpha-D-Galactose => alpha-D-Galactose 1-phosphate. ATP + alpha-D-Galactose <=> ADP + alpha-D-Galactose 1-phosphate (R01092, EC 2.7.1.6). Catalysed by galactokinase: GAL1 (QC763_303160).
(2) alpha-D-Galactose 1-phosphate <=> UDP-alpha-D-galactose. UDP-glucose + alpha-D-Galactose 1-phosphate <=> D-Glucose 1-phosphate + UDP-alpha-D-galactose (R00955, EC 2.7.7.12). Catalysed by UDPglucose--hexose-1-phosphate uridylyltransferase: GAL7 (QC763_606560).

## GDP-Man biosynthesis, Man => GDP-Man (module M01015, complete in this genome)
(1) D-Mannose => D-Mannose 6-phosphate. ATP + D-Mannose <=> ADP + D-Mannose 6-phosphate (R01326, EC 2.7.1.1). Catalysed by hexokinase: hxk1 (QC763_106760), GLK1 (QC763_115110), NAG5 (QC763_408700).
(2) D-Mannose 6-phosphate <=> D-Mannose 1-phosphate (R01818, EC 5.4.2.8). Catalysed by phosphomannomutase: PMM1 (QC763_107430).
(3) D-Mannose 1-phosphate <=> GDP-mannose. Reaction R00885.

## UDP-Glc biosynthesis, Glc => UDP-Glc (module M00549, partly present)
(1) alpha-D-Glucose => alpha-D-Glucose 6-phosphate. ATP + alpha-D-Glucose <=> ADP + alpha-D-Glucose 6-phosphate (R01786, EC 2.7.1.1). Catalysed by hexokinase: hxk1, GLK1, NAG5.
(2) alpha-D-Glucose 6-phosphate <=> D-Glucose 1-phosphate. D-Glucose 1-phosphate <=> alpha-D-Glucose 6-phosphate (R00959, EC 5.4.2.2). Catalysed by phosphoglucomutase: PGM2 (QC763_114250).
(3) D-Glucose 1-phosphate <=> UDP-glucose. Reaction R00289.

## Further reactions
* N-Acetyl-alpha-D-galactosamine 1-phosphate <=> UDP-N-acetyl-D-galactosamine. UTP + N-Acetyl-alpha-D-galactosamine 1-phosphate <=> Diphosphate + UDP-N-acetyl-D-galactosamine (R10183, EC 2.7.7.83). Catalysed by UDP-N-acetylglucosamine/UDP-N-acetylgalactosamine diphosphorylase: UAP1.
* D-Glucosamine 6-phosphate => D-Fructose 6-phosphate. D-Glucosamine 6-phosphate + H2O <=> D-Fructose 6-phosphate + Ammonia (R00765, EC 3.5.99.6). Catalysed by glucosamine-6-phosphate deaminase: NAG1_2 (QC763_408680).
* Chitin => N-Acetyl-D-glucosamine. Chitin + H2O <=> N-Acetyl-D-glucosamine + Chitin (R01206, EC 3.2.1.14, 3.2.1.231). Catalysed by chitinase: CHT4_3 (QC763_503290); exo-chitodextrinase (reducing end): QC763_505160.
* N-Acetyl-D-glucosamine 6-phosphate => D-Glucosamine 6-phosphate. N-Acetyl-D-glucosamine 6-phosphate + H2O <=> D-Glucosamine 6-phosphate + Acetate (R02059, EC 3.5.1.25). Catalysed by N-acetylglucosamine-6-phosphate deacetylase: NAG2 (QC763_408730).
* D-Glucosamine => D-Glucosamine 6-phosphate. ATP + D-Glucosamine <=> ADP + D-Glucosamine 6-phosphate (R01961, EC 2.7.1.1). Catalysed by hexokinase: hxk1, GLK1, NAG5.
* D-Glucosaminide => D-Glucosamine. D-Glucosamine + D-Glucosaminide <=> D-Glucosaminide + H2O (R01966, EC 3.2.1.165). Catalysed by exo-1,4-beta-D-glucosaminidase: QC763_510470.
* Chitin => Chitobiose. Chitin + H2O <=> Chitobiose + Chitin (R02334, EC 3.2.1.14). Catalysed by chitinase: CHT4_3.
* Chitobiose => N-Acetyl-D-glucosamine. Chitobiose + H2O <=> 2 N-Acetyl-D-glucosamine (R00022, EC 3.2.1.52). Catalysed by hexosaminidase: NAG1_1 (QC763_109530).
* alpha-D-Glucose 6-phosphate <=> beta-D-Fructose 6-phosphate (R02740, EC 5.3.1.9). Catalysed by glucose-6-phosphate isomerase: PGI1 (QC763_609140).
* alpha-D-Glucose 6-phosphate <=> D-Fructose 6-phosphate (R13199, EC 5.3.1.9). Catalysed by glucose-6-phosphate isomerase: PGI1.
* 1,4-beta-D-Xylan => D-Xylose. D-Xylose + 1,4-beta-D-Xylan <=> 1,4-beta-D-Xylan + H2O (R01433, EC 3.2.1.37). Catalysed by xylan 1,4-beta-xylosidase: QC763_300580.
* D-Fructose => D-Fructose 6-phosphate. ATP + D-Fructose <=> ADP + D-Fructose 6-phosphate (R00760, EC 2.7.1.1). Catalysed by hexokinase: hxk1, GLK1, NAG5.

## Modules complete in this genome
* UDP-Gal biosynthesis, Gal => UDP-Gal (M00554)
* UDP-GlcNAc biosynthesis, eukaryotes, Fru-6P => UDP-GlcNAc (M00892)
* GDP-Man biosynthesis, Man => GDP-Man (M01015)
* GDP-Man biosynthesis, Fru-6P => GDP-Man (M01000)
